# Salivary secretion - Castor canadensis (American beaver)
KEGG pathway ccan04970
Organism: Castor canadensis (American beaver) (Eukaryotes > Animals > Mammals > Rodents)
The steps and any description are KEGG's general ones. This genome's genes are matched to them by orthology.
Class: Organismal Systems > Digestive system

[Interactions and regulation (reference wiring, genes placed by orthology)]
  L-Noradrenaline activates Adrb1/Adrb2/Adrb3 and Adra1a/Adra1b/Adra1d.
  Adrb1/Adrb2/Adrb3 activates Gnas/109692786 [GNAS].
  Gnas/109692786 [GNAS] activates Adcy1 group (Adcy1, Adcy2, Adcy3, Adcy4, Adcy5, Adcy6, Adcy7, Adcy8, 109681681 [ADCY9], 109681696 [ADCY9]).
  Adcy1 group activates 3',5'-Cyclic AMP.
  3',5'-Cyclic AMP activates Prkaca/Prkacb/109688701 [PKA].
  Prkaca/Prkacb/109688701 [PKA] acts indirectly on Vamp2.
  Adra1a/Adra1b/Adra1d activates Gnaq/109699980 [GNAQ]/109700025 [GNAQ].
  Gnaq/109699980 [GNAQ]/109700025 [GNAQ] activates Plcb3/Plcb1/Plcb2.
  Plcb3/Plcb1/Plcb2 activates Diacylglycerol and D-myo-Inositol 1,4,5-trisphosphate.
  Diacylglycerol activates Prkca/Prkcb/Prkcg.
  D-myo-Inositol 1,4,5-trisphosphate activates Itpr1 group (Itpr1, Itpr2, Itpr3, 109674831 [ITPR2]).
  Acetylcholine activates Chrm3.
  Chrm3 activates Gnaq/109699980 [GNAQ]/109700025 [GNAQ].
  Calcium cation activates Calml4 group (Calml4, Calm3, Calml6, Calm2, Calm1, Calml5, Calml3, 109674302 [CALM], 109674958 [CALM], 109680203 [CALM], 109691756 [CALM], 109700908 [CALM]).
  Calcium cation acts indirectly on Kcnn4, Kcnma1, Best2 and Aqp5.
  Calml4 group activates Nos1.
  Nos1 activates Nitric oxide.
  Nitric oxide activates Gucy1a1 group (Gucy1a1, Gucy1a2, Gucy1b1, 109681095 [GUCY1B]).
  Gucy1a1 group activates 3',5'-Cyclic GMP.
  3',5'-Cyclic GMP activates Prkg2.
  Prkg2 activates Cd38/Bst1.
  Cd38/Bst1 activates Cyclic ADP-ribose.
  Cyclic ADP-ribose activates Ryr3.
  Aqp5 changes state to Aqp5.

[Genes]
  109673952: pancreatic alpha-amylase-like isoform X1 [K01176; EC 3.2.1.1]
  109698185: alpha-amylase 1-like isoform X1 [K01176; EC 3.2.1.1]
  109698186: alpha-amylase 1-like isoform X1 [K01176; EC 3.2.1.1]
  109698187: pancreatic alpha-amylase-like isoform X1 [K01176; EC 3.2.1.1]
  109698189: alpha-amylase 1-like [K01176; EC 3.2.1.1]
  109698190: pancreatic alpha-amylase isoform X1 [K01176; EC 3.2.1.1]
  109698191: pancreatic alpha-amylase-like [K01176; EC 3.2.1.1]
  Cd38 (109691561): ADP-ribosyl cyclase/cyclic ADP-ribose hydrolase 1 [K01242; EC 3.2.2.6, 2.4.99.20]
  Fxyd2 (109697518): sodium/potassium-transporting ATPase subunit gamma [K01538]
  Atp1a1 (109681948): sodium/potassium-transporting ATPase subunit alpha-1 [K01539; EC 7.2.2.13]
  Atp1a3 (109688512): sodium/potassium-transporting ATPase subunit alpha-3 isoform X1 [K01539; EC 7.2.2.13]
  Atp1a4 (109690073): sodium/potassium-transporting ATPase subunit alpha-4 isoform X1 [K01539; EC 7.2.2.13]
  Atp1a2 (109690076): sodium/potassium-transporting ATPase subunit alpha-2 isoform X1 [K01539; EC 7.2.2.13]
  Atp1b2 (109674190): sodium/potassium-transporting ATPase subunit beta-2 isoform X1 [K01540]
  Atp1b1 (109687402): sodium/potassium-transporting ATPase subunit beta-1 [K01540]
  Atp1b4 (109698509): protein ATP1B4 isoform X1 [K01540]
  Atp1b3 (109699815): sodium/potassium-transporting ATPase subunit beta-3 [K01540]
  109674302: calmodulin-alpha-like [K02183]
  109674958: serine/threonine-protein phosphatase with EF-hands 1-like [K02183]
  109680203: calmodulin-alpha-like [K02183]
  Calml4 (109688234): calmodulin-like protein 4 [K02183]
  Calm3 (109691221): calmodulin [K02183]
  Calml6 (109691449): LOW QUALITY PROTEIN: calmodulin-like protein 6 [K02183]
  109691756: calmodulin-alpha-like [K02183]
  Calm2 (109696281): calmodulin [K02183]
  Calm1 (109699140): calmodulin [K02183]
  Calml5 (109700840): calmodulin-like protein 5 [K02183]
  Calml3 (109700844): calmodulin-like protein 3 [K02183]
  109700908: calmodulin [K02183]
  Prkca (109687351): protein kinase C alpha type isoform X1 [K02677; EC 2.7.11.13]
  Chrm3 (109678968): muscarinic acetylcholine receptor M3 [K04131]
  Adra1a (109677899): alpha-1A adrenergic receptor [K04135]
  Adra1b (109693948): alpha-1B adrenergic receptor [K04136]
  Adra1d (109700361): alpha-1D adrenergic receptor [K04137]
  Adrb1 (109678400): beta-1 adrenergic receptor [K04141]
  Adrb2 (109699099): beta-2 adrenergic receptor [K04142]
  Adrb3 (109675221): beta-3 adrenergic receptor [K04143]
  Prkaca (109681298): cAMP-dependent protein kinase catalytic subunit alpha [K04345; EC 2.7.11.11]
  109688701: cAMP-dependent protein kinase catalytic subunit beta [K04345; EC 2.7.11.11]
  Prkacb (109688706): cAMP-dependent protein kinase catalytic subunit beta-like [K04345; EC 2.7.11.11]
  Gnas (109692784): guanine nucleotide-binding protein G(s) subunit alpha isoforms XLas isoform X1 [K04632]
  109692786: guanine nucleotide-binding protein G(s) subunit alpha [K04632]
  109699980: guanine nucleotide-binding protein G(q) subunit alpha [K04634]
  Gnaq (109699997): guanine nucleotide-binding protein G(q) subunit alpha [K04634]
  109700025: guanine nucleotide-binding protein G(q) subunit alpha [K04634]
  Kcnma1 (109684792): calcium-activated potassium channel subunit alpha-1 [K04936]
  Kcnn4 (109691868): intermediate conductance calcium-activated potassium channel protein 4 [K04945]
  Itpr1 (109699340): inositol 1,4,5-trisphosphate receptor type 1 isoform X1 [K04958]
  109674831: inositol 1,4,5-trisphosphate receptor type 2 [K04959]
  Itpr2 (109687056): LOW QUALITY PROTEIN: inositol 1,4,5-trisphosphate receptor type 2-like [K04959]
  Itpr3 (109686691): LOW QUALITY PROTEIN: inositol 1,4,5-trisphosphate receptor type 3 [K04960]
  Ryr3 (109689421): ryanodine receptor 3 [K04963]
  Trpv6 (109699789): transient receptor potential cation channel subfamily V member 6 [K04975]
  Slc9a1 (109698756): sodium/hydrogen exchanger 1 [K05742]
  Atp2b3 (109681646): plasma membrane calcium-transporting ATPase 3 [K05850; EC 7.2.2.10]
  Atp2b2 (109688961): LOW QUALITY PROTEIN: plasma membrane calcium-transporting ATPase 2 [K05850; EC 7.2.2.10]
  Atp2b1 (109689491): plasma membrane calcium-transporting ATPase 1 isoform X1 [K05850; EC 7.2.2.10]
  Atp2b4 (109694277): plasma membrane calcium-transporting ATPase 4 isoform X1 [K05850; EC 7.2.2.10]
  Plcb3 (109683285): 1-phosphatidylinositol 4,5-bisphosphate phosphodiesterase beta-3 [K05858; EC 3.1.4.11]
  Plcb1 (109684223): 1-phosphatidylinositol 4,5-bisphosphate phosphodiesterase beta-1 [K05858; EC 3.1.4.11]
  Plcb2 (109701244): 1-phosphatidylinositol 4,5-bisphosphate phosphodiesterase beta-2 [K05858; EC 3.1.4.11]
  Adcy1 (109694874): LOW QUALITY PROTEIN: adenylate cyclase type 1 [K08041; EC 4.6.1.1]
  Adcy2 (109695818): adenylate cyclase type 2 isoform X1 [K08042; EC 4.6.1.1]
  Adcy3 (109685686): LOW QUALITY PROTEIN: adenylate cyclase type 3 [K08043; EC 4.6.1.1]
  Adcy4 (109685852): adenylate cyclase type 4 isoform X1 [K08044; EC 4.6.1.1]
  Adcy5 (109701078): adenylate cyclase type 5 [K08045; EC 4.6.1.1]
  Adcy6 (109686365): LOW QUALITY PROTEIN: adenylate cyclase type 6 [K08046; EC 4.6.1.1]
  Adcy7 (109698373): LOW QUALITY PROTEIN: adenylate cyclase type 7 [K08047; EC 4.6.1.1]
  Adcy8 (109678665): LOW QUALITY PROTEIN: adenylate cyclase type 8 [K08048; EC 4.6.1.1]
  109681681: adenylate cyclase type 9-like [K08049; EC 4.6.1.1]
  109681696: adenylate cyclase type 9 [K08049; EC 4.6.1.1]
  Aqp5 (109697002): aquaporin-5 [K09867]
  Slc12a2 (109702164): solute carrier family 12 member 2 [K10951]
  Gucy1a1 (109676102): guanylate cyclase soluble subunit alpha-3 isoform X1 [K12318; EC 4.6.1.2]
  Gucy1a2 (109684240): guanylate cyclase soluble subunit alpha-2 [K12318; EC 4.6.1.2]
  109681095: LOW QUALITY PROTEIN: guanylate cyclase soluble subunit beta-2-like [K12319; EC 4.6.1.2]
  Gucy1b1 (109683638): guanylate cyclase soluble subunit beta-1 [K12319; EC 4.6.1.2]
  Lpo (109702949): lactoperoxidase isoform X1 [K12550; EC 1.11.1.7]
  Nos1 (109686387): LOW QUALITY PROTEIN: nitric oxide synthase, brain [K13240; EC 1.14.13.39]
  Vamp2 (109693918): vesicle-associated membrane protein 2 isoform X1 [K13504]
  Slc4a2 (109694451): LOW QUALITY PROTEIN: anion exchange protein 2 [K13855]
  Best2 (109681251): bestrophin-2 [K13879]
  Muc5b (109689209): LOW QUALITY PROTEIN: mucin-5B [K13908]
  Muc5ac (109689211): LOW QUALITY PROTEIN: mucin-5AC [K13908]
  Muc7 (109701855): mucin-7 [K13909]
  Dmbt1 (109691646): deleted in malignant brain tumors 1 protein [K13912]
  109688755: lysozyme C-like [K13915; EC 3.2.1.17]
  109688756: lysozyme C-like [K13915; EC 3.2.1.17]
  109688757: lysozyme C-like [K13915; EC 3.2.1.17]
  109693327: lysozyme C [K13915; EC 3.2.1.17]
  109693330: lysozyme C, kidney isozyme [K13915; EC 3.2.1.17]
  109702793: lysozyme C-like [K13915; EC 3.2.1.17]
  Camp (109699008): cathelicidin antimicrobial peptide [K13916]
  Bst1 (109691564): ADP-ribosyl cyclase\/cyclic ADP-ribose hydrolase 2 [K18152; EC 3.2.2.6, 2.4.99.20]
  Prkg2 (109702659): cGMP-dependent protein kinase 2 isoform X1 [K19477; EC 2.7.11.12]
  Prkcb (109683738): protein kinase C beta type [K19662; EC 2.7.11.13]
  Prkcg (109693140): protein kinase C gamma type isoform X1 [K19663; EC 2.7.11.13]
